A KEGG organism pathway
Organism: Colobus angolensis palliatus (Angola colobus) (Eukaryotes > Animals > Mammals > Primates)
Genes are placed on KEGG's reference pathway by orthology. The organism may not use every step.

Interactions and regulation (reference wiring, genes placed by orthology):
* LTA activates TNFRSF14.
* TNFRSF14 activates TRAF2/TRAF5.
* TRAF2/TRAF5 acts indirectly on CHUK/IKBKB/IKBKG (phosphorylation).
* CHUK/IKBKB/IKBKG phosphorylates NFKBIA.
* TNFSF14 activates TNFRSF14.
* 105513087 [PILR] binds PTPN11.
* The complex of ITGA5 + ITGB3 activates SRC.
* SRC activates SYK.
* SYK activates CARD9.
* CARD9 activates IRF3.
* IRF3 induces expression of IFNB1.
* 105524473 [TLR2] activates MYD88.
* MYD88 activates the complex of IRAK4 + IRAK1 + TRAF6.
* The complex of IRAK4 + IRAK1 + TRAF6 activates CHUK and the complex of TAB1/TAB2 + MAP3K7.
* The complex of TAB1/TAB2 + MAP3K7 activates CHUK/IKBKB/IKBKG.
* CHUK activates IRF7.
* IRF7 induces expression of IFNA8 group (IFNA8, IFNA2, IFNA14, 105503436 [IFNA], 105503440 [IFNA], 105503441 [IFNA], 105503442 [IFNA], 105503445 [IFNA], 105503446 [IFNA], 105503447 [IFNA], 105503449 [IFNA]) and IFNB1.
* NFKB1/RELA induces expression of BIRC3/BIRC2, NFKB1, RELA and CCL2.
* C3 binds C5 and CFP.
* TLR9 activates MYD88.
* TLR3 activates TICAM1.
* TICAM1 activates the complex of IRAK4 + IRAK1 + TRAF6.
* NFKB1/RELA induces expression of IL1B, CCL5, IL6, TNF and IL12A/IL12B.
* RIGI activates MAVS.
* MAVS activates the complex of IRAK4 + IRAK1 + TRAF6 and TRAF3.
* TRAF3 activates the complex of IKBKE + TBK1.
* The complex of IKBKE + TBK1 activates IRF3/IRF7 by phosphorylation.
* IRF3/IRF7 induces expression of IFNA8 group and IFNB1.
* IFIH1 activates MAVS.
* CGAS activates Cyclic GMP-AMP.
* Cyclic GMP-AMP activates STING1.
* STING1 binds TBK1.
* TBK1 activates IRF3/IRF7.
* EIF2AK1 group (EIF2AK1, EIF2AK2, EIF2AK3, EIF2AK4) phosphorylates EIF2S1.
* OAS1/OAS3/OAS2 activates 2-5A.
* 2-5A activates RNASEL.
* PPP1CB/PPP1CA/PPP1CC inhibits EIF2S1 by dephosphorylation.
* IFNA2 group (IFNA8, IFNA2, IFNA14, IFNB1, 105503436 [IFNA], 105503440 [IFNA], 105503441 [IFNA], 105503442 [IFNA], 105503445 [IFNA], 105503446 [IFNA], 105503447 [IFNA], 105503449 [IFNA]) activates IFNAR1/IFNAR2.
* IFNAR1/IFNAR2 binds JAK1/TYK2.
* JAK1/TYK2 activates STAT1/STAT2 by phosphorylation.
* STAT1/STAT2 induces expression of BST2, EIF2AK1 group and OAS1/OAS3/OAS2.
* IFNG activates IFNGR1/IFNGR2.
* IFNGR1/IFNGR2 binds JAK1/JAK2.
* JAK1/JAK2 activates STAT1 by phosphorylation.
* STAT1 induces expression of BST2, EIF2AK1 group and OAS1/OAS3/OAS2.
* SOCS3 inhibits JAK1/TYK2.
* IRF9 binds STAT1/STAT2.
* The complex of TAP1/TAP2 + TAPBP binds the complex of PDIA3 + CALR/105500736 [CALR].
* The complex of PDIA3 + CALR/105500736 [CALR] binds 105513804 [MHC1] group (105513804 [MHC1], 105513823 [MHC1], 105513934 [MHC1], 105513935 [MHC1], 105513936 [MHC1], 105513982 [MHC1], 105513984 [MHC1], 105513986 [MHC1], 105513995 [MHC1]).
* 105513804 [MHC1] group binds B2M.
* CD74 binds 105501359 [MHC2] group (105501359 [MHC2], 105501360 [MHC2], 105501361 [MHC2], 105502761 [MHC2], 105513785 [MHC2], 105513786 [MHC2], 105513788 [MHC2], 105513789 [MHC2], 105513790 [MHC2], 105513791 [MHC2], 105513797 [MHC2], 105513798 [MHC2], 105513800 [MHC2], 105513801 [MHC2], 105513802 [MHC2], 105514240 [MHC2], 105514272 [MHC2], 105514273 [MHC2]).
* SRPK1 activates SRSF1 group (SRSF1, SRSF2, SRSF3, SRSF6, SRSF5, SRSF4, SRSF7, SRSF9, 105500904 [SRSF2_8], 105500905 [SRSF2_8], 105527575 [SRSF4_5_6]) by phosphorylation.
* SRSF1 group has lost its interaction with NXF1 group (NXF1, NXF3, NXF5, 105500773 [NXF]).
* PIK3CB group (PIK3CB, PIK3CA, PIK3CD, PIK3R1, PIK3R2, PIK3R3) activates Phosphatidylinositol-3,4,5-trisphosphate.
* Phosphatidylinositol-3,4,5-trisphosphate activates AKT1/AKT2/AKT3.
* AKT1/AKT2/AKT3 inhibits the complex of TSC1 + TSC2.
* The complex of TSC1 + TSC2 inhibits RHEB.
* RHEB activates MTOR.
* MTOR inhibits EIF4EBP1.
* FASLG activates FAS.
* FAS activates FADD.
* FADD activates CASP8.
* CASP8 activates CASP3 and BID.
* BID activates BAX and BAK1.
* BAX activates 105521896 [CYC] group (105521896 [CYC], 105509147 [CYC], 105509351 [CYC], 105516629 [CYC]).
* 105521896 [CYC] group activates CASP9.
* CASP9 activates CASP3.
* BAK1 activates 105521896 [CYC] group.
* TNF activates TNFRSF1A.
* TNFRSF1A indirectly activates TRADD.
* TRADD activates FADD.
* BAD inhibits BCL2 and BCL2L1.
* BCL2 inhibits BAK1.
* APAF1 activates CASP9.

Genes:
* LTA (105513727): lymphotoxin-alpha [K05468]
* TNFSF14 (105512892): tumor necrosis factor ligand superfamily member 14 isoform X1 [K05477]
* TNFRSF14 (105503883): tumor necrosis factor receptor superfamily member 14 [K05152]
* TRAF2 (105522700): TNF receptor-associated factor 2 isoform X1 [K03173; EC 2.3.2.27]
* TRAF5 (105509216): TNF receptor-associated factor 5 isoform X1 [K09849]
* IKBKB (105525125): inhibitor of nuclear factor kappa-B kinase subunit beta isoform X1 [K07209; EC 2.7.11.10]
* CHUK (105507149): inhibitor of nuclear factor kappa-B kinase subunit alpha [K04467; EC 2.7.11.10]
* IKBKG (105527033): NF-kappa-B essential modulator [K07210]
* NFKBIA (105500419): NF-kappa-B inhibitor alpha [K04734]
* NFKB1 (105512675): nuclear factor NF-kappa-B p105 subunit [K02580]
* RELA (105512156): transcription factor p65 [K04735]
* BIRC3 (105500933): baculoviral IAP repeat-containing protein 3 [K16060]
* BIRC2 (105500934): baculoviral IAP repeat-containing protein 2 isoform X1 [K16060]
* CCL2 (105508744): C-C motif chemokine 2 [K14624]
* NECTIN1 (105501130): nectin-1 isoform X1 [K06081]
* 105526985: nectin-2 [K06531]
* 105513087: paired immunoglobulin-like type 2 receptor alpha isoform X1 [K15411]
* PTPN11 (105502317): tyrosine-protein phosphatase non-receptor type 11 [K07293; EC 3.1.3.48]
* ITGA5 (105503537): integrin alpha-5 [K06484]
* ITGB3 (105526547): integrin beta-3 [K06493]
* SRC (105502517): proto-oncogene tyrosine-protein kinase Src [K05704; EC 2.7.10.2]
* SYK (105516007): tyrosine-protein kinase SYK isoform X1 [K05855; EC 2.7.10.2]
* CARD9 (105522713): caspase recruitment domain-containing protein 9 isoform X1 [K12794]
* IRF3 (105514764): interferon regulatory factor 3 isoform X1 [K05411]
* IFNB1 (105503452): interferon beta [K05415]
* TP53 (105523626): cellular tumor antigen p53 isoform X1 [K04451]
* C3 (105512957): complement C3 [K03990]
* C5 (105501454): complement C5 [K03994]
* CFP (105509475): properdin [K15412]
* 105524473: toll-like receptor 2 [K10159]
* TLR9 (105523823): toll-like receptor 9 [K10161]
* MYD88 (105519819): myeloid differentiation primary response protein MyD88 isoform X1 [K04729]
* IRF7 (105503197): interferon regulatory factor 7 isoform X1 [K09447]
* TLR3 (105524325): toll-like receptor 3 [K05401]
* TICAM1 (105512851): TIR domain-containing adapter molecule 1 [K05842]
* IRAK4 (105507588): interleukin-1 receptor-associated kinase 4 [K04733; EC 2.7.11.1]
* IRAK1 (105521650): interleukin-1 receptor-associated kinase 1 [K04730; EC 2.7.11.1]
* TRAF6 (105510802): TNF receptor-associated factor 6 [K03175; EC 2.3.2.27]
* MAP3K7 (105511739): mitogen-activated protein kinase kinase kinase 7 isoform X1 [K04427; EC 2.7.11.25]
* TAB1 (105527764): TGF-beta-activated kinase 1 and MAP3K7-binding protein 1 isoform X1 [K04403]
* TAB2 (105515555): TGF-beta-activated kinase 1 and MAP3K7-binding protein 2 [K04404]
* IL1B (105519632): interleukin-1 beta isoform X1 [K04519]
* CCL5 (105518754): C-C motif chemokine 5 [K12499]
* IL6 (105513330): interleukin-6 isoform X1 [K05405]
* TNF (105513728): tumor necrosis factor [K03156]
* IL12A (105523976): interleukin-12 subunit alpha isoform X1 [K05406]
* IL12B (105515783): interleukin-12 subunit beta [K05425]
* RIGI (105516444): probable ATP-dependent RNA helicase DDX58 [K12646; EC 5.6.2.6]
* IFIH1 (105515310): interferon-induced helicase C domain-containing protein 1 [K12647; EC 5.6.2.6]
* MAVS (105512800): mitochondrial antiviral-signaling protein [K12648]
* TRAF3 (105518439): TNF receptor-associated factor 3 isoform X1 [K03174]
* IKBKE (105509453): inhibitor of nuclear factor kappa-B kinase subunit epsilon [K07211; EC 2.7.11.10]
* TBK1 (105502730): serine/threonine-protein kinase TBK1 [K05410; EC 2.7.11.10]
* 105503436: interferon alpha-1/13 [K05414]
* IFNA8 (105503438): interferon alpha-8 [K05414]
* IFNA2 (105503439): interferon alpha-2 [K05414]
* 105503440: interferon alpha-1/13-like [K05414]
* 105503441: interferon alpha-1/13-like [K05414]
* 105503442: interferon alpha-6 [K05414]
* IFNA14 (105503444): interferon alpha-14 [K05414]
* 105503445: interferon alpha-4 [K05414]
* 105503446: interferon alpha-4-like [K05414]
* 105503447: interferon alpha-17-like [K05414]
* 105503449: interferon alpha-10 [K05414]
* CGAS (105513551): cyclic GMP-AMP synthase [K17834; EC 2.7.7.86]
* STING1 (105506995): stimulator of interferon genes protein [K12654]
* PPP1CB (105521930): serine/threonine-protein phosphatase PP1-beta catalytic subunit [K06269; EC 3.1.3.16]
* PPP1CA (105512325): LOW QUALITY PROTEIN: serine/threonine-protein phosphatase PP1-alpha catalytic subunit [K06269; EC 3.1.3.16]
* PPP1CC (105507823): serine/threonine-protein phosphatase PP1-gamma catalytic subunit [K06269; EC 3.1.3.16]
* EIF2AK1 (105506324): LOW QUALITY PROTEIN: eukaryotic translation initiation factor 2-alpha kinase 1 [K16194; EC 2.7.11.1]
* EIF2AK2 (105507534): interferon-induced, double-stranded RNA-activated protein kinase [K16195; EC 2.7.11.1]
* EIF2AK3 (105519668): eukaryotic translation initiation factor 2-alpha kinase 3 [K08860; EC 2.7.11.1]
* EIF2AK4 (105505031): eukaryotic translation initiation factor 2-alpha kinase 4 [K16196; EC 2.7.11.1]
* EIF2S1 (105517246): eukaryotic translation initiation factor 2 subunit 1 [K03237]
* EIF2B1 (105516298): translation initiation factor eIF-2B subunit alpha isoform X1 [K03239]
* EIF2B2 (105517146): translation initiation factor eIF-2B subunit beta [K03754]
* EIF2B3 (105515359): translation initiation factor eIF-2B subunit gamma [K03241]
* EIF2B4 (105517228): translation initiation factor eIF-2B subunit delta isoform X1 [K03680]
* EIF2B5 (105514471): translation initiation factor eIF-2B subunit epsilon [K03240]
* OAS1 (105502273): 2'-5'-oligoadenylate synthase 1 isoform X1 [K14216; EC 2.7.7.84]
* OAS3 (105502274): 2'-5'-oligoadenylate synthase 3 [K14216; EC 2.7.7.84]
* OAS2 (105502275): 2'-5'-oligoadenylate synthase 2 [K14216; EC 2.7.7.84]
* RNASEL (105511900): 2-5A-dependent ribonuclease [K01165]
* HCFC1 (105521632): host cell factor 1 isoform X1 [K14966]
* HCFC2 (105508141): host cell factor 2 [K27390]
* POU2F3 (105501135): POU domain, class 2, transcription factor 3 isoform X1 [K09364]
* POU2F1 (105505535): POU domain, class 2, transcription factor 1 isoform X1 [K09364]
* POU2F2 (105507856): POU domain, class 2, transcription factor 2 isoform X1 [K09364]
* IFNAR1 (105524762): interferon alpha/beta receptor 1 [K05130]
* IFNAR2 (105524754): interferon alpha/beta receptor 2 isoform X1 [K05131]
* SOCS3 (105521309): suppressor of cytokine signaling 3 [K04696]
* JAK1 (105510845): tyrosine-protein kinase JAK1 [K11217; EC 2.7.10.2]
* TYK2 (105520874): non-receptor tyrosine-protein kinase TYK2 isoform X1 [K11219; EC 2.7.10.2]
* STAT1 (105507777): signal transducer and activator of transcription 1-alpha/beta isoform X1 [K11220]
* STAT2 (105500610): signal transducer and activator of transcription 2 [K11221]
* IRF9 (105503733): interferon regulatory factor 9 isoform X1 [K04693]
* ZNF169 (105501500): zinc finger protein 169 isoform X1 [K09228]
* ZNF658 (105501509): zinc finger protein 658 isoform X1 [K09228]
* 105501540: zinc finger protein 484 [K09228]
* ZNF782 (105501549): LOW QUALITY PROTEIN: zinc finger protein 782 [K09228]
* 105508046: zinc finger protein 141 [K09228]
* 105508047: zinc finger protein 595 isoform X1 [K09228]
* 105508060: zinc finger protein 721-like [K09228]
* 105508061: LOW QUALITY PROTEIN: zinc finger protein 732-like [K09228]
* 105514818: zinc finger protein 883 [K09228]
* 105514822: zinc finger protein 813-like [K09228]
* 105514824: zinc finger protein 813-like [K09228]
* ZNF765 (105514825): zinc finger protein 765 [K09228]
* 105514829: LOW QUALITY PROTEIN: zinc finger protein 813-like [K09228]
* 105514833: LOW QUALITY PROTEIN: zinc finger protein 611-like [K09228, K27999]
* 105514834: LOW QUALITY PROTEIN: zinc finger protein 83-like [K09228]
* ZNF649 (105514837): zinc finger protein 649 [K09228]
* ZNF114 (105514891): zinc finger protein 114 [K09228]
* 105522032: zinc finger protein OZF-like [K09228]
* 105522046: LOW QUALITY PROTEIN: zinc finger protein 431-like [K09228]
* ZNF429 (105522047): zinc finger protein 429 [K09228]
* ZNF100 (105522050): zinc finger protein 100 [K09228]
* ZNF708 (105522051): LOW QUALITY PROTEIN: zinc finger protein 708 [K09228]
* ZNF43 (105522052): zinc finger protein 43 [K09228]
* 105522053: LOW QUALITY PROTEIN: zinc finger protein 257-like [K09228]
* ZNF514 (105522094): zinc finger protein 514 [K09228]
* ZNF2 (105522097): zinc finger protein 2 isoform X1 [K09228]
* 105501585: zinc finger protein 85-like [K09228]
* 105501851: zinc finger protein 92 isoform X1 [K09228]
* ZNF596 (105508643): zinc finger protein 596 [K09228]
* 105508709: LOW QUALITY PROTEIN: zinc finger protein 484-like [K09228]
* ZNF181 (105515677): zinc finger protein 181 isoform X1 [K09228]
* 105522203: zinc finger protein 501-like [K09228]
* ZNF713 (105502142): zinc finger protein 713 [K09228]
* ZNF334 (105502400): zinc finger protein 334 isoform X1 [K09228]
* ZNF250 (105508954): zinc finger protein 250 isoform X1 [K09228]
* 105508955: zinc finger protein 517 isoform X1 [K09228]
* ZNF34 (105508959): zinc finger protein 34 isoform X1 [K09228]
* ZNF251 (105508960): zinc finger protein 251 isoform X1 [K09228]
* ZNF707 (105508991): zinc finger protein 707 isoform X1 [K09228]
* ZNF623 (105508993): zinc finger protein 623 [K09228]
* 105515707: LOW QUALITY PROTEIN: zinc finger protein 181-like [K09228]
* ZNF599 (105515718): zinc finger protein 599 [K09228]
* ZNF30 (105515732): LOW QUALITY PROTEIN: zinc finger protein 30 [K09228]
* ZNF792 (105515740): zinc finger protein 792 [K09228]
* 105522769: zinc finger protein 133 [K09228]
* 105502588: putative zinc finger protein 840 [K09228]
* ZNF674 (105509455): zinc finger protein 674 isoform X1 [K09228]
* ZNF157 (105509470): zinc finger protein 157 [K09228]
* ZNF41 (105509471): zinc finger protein 41 [K09228]
* ZNF81 (105509482): zinc finger protein 81 [K09228]
* ZNF182 (105509483): zinc finger protein 182 [K09228]
* ZNF630 (105509485): zinc finger protein 630 isoform X1 [K09228]
* ZNF565 (105516512): zinc finger protein 565 isoform X1 [K09228]
* ZNF624 (105523178): zinc finger protein 624 [K09228]
* 105523258: zinc finger protein 254-like [K09228]
* ZNF195 (105503252): LOW QUALITY PROTEIN: zinc finger protein 195 [K09228]
* 105503310: zinc finger protein 506 [K09228]
* ZNF8 (105524017): zinc finger protein 8 [K09228]
* ZNF544 (105524020): zinc finger protein 544 [K09228]
* ZNF584 (105524024): zinc finger protein 584 isoform X1 [K09228]
* ZNF132 (105524026): zinc finger protein 132 [K09228]
* 105524028: zinc finger protein 324B [K09228]
* ZNF74 (105524058): zinc finger protein 74 isoform X1 [K09228]
* ZSCAN32 (105517609): zinc finger and SCAN domain-containing protein 32 isoform X1 [K09228]
* ZNF205 (105517619): zinc finger protein 205 [K09228]
* ZNF461 (105517870): zinc finger protein 461 isoform X1 [K09228]
* ZNF529 (105517871): zinc finger protein 529 isoform X1 [K09228]
* ZNF382 (105517874): zinc finger protein 382 isoform X1 [K09228]
* ZNF566 (105517876): zinc finger protein 566 isoform X1 [K09228]
* ZFP82 (105517879): zinc finger protein 82 homolog [K09228]
* ZFP14 (105517880): zinc finger protein 14 homolog isoform X1 [K09228]
* ZNF790 (105517881): zinc finger protein 790 isoform X1 [K09228]
* ZNF829 (105517884): zinc finger protein 829 isoform X1 [K09228]
* 105517887: zinc finger protein 461-like [K09228]
* ZNF568 (105517889): zinc finger protein 568 isoform X1 [K09228]
* ZNF420 (105517890): zinc finger protein 420 isoform X1 [K09228]
* ZNF585A (105517891): zinc finger protein 585A isoform X1 [K09228]
* ZNF585B (105517892): zinc finger protein 585B isoform X1 [K09228]
* ZNF79 (105504081): zinc finger protein 79 isoform X1 [K09228]
* ZNF300 (105504242): zinc finger protein 300 isoform X1 [K09228]
* ZNF786 (105511286): zinc finger protein 786 isoform X1 [K09228]
* ZNF425 (105511287): zinc finger protein 425 [K09228]
* 105511288: zinc finger protein 282 [K09228]
* ZNF398 (105511290): zinc finger protein 398 [K09228]
* ZNF212 (105511291): zinc finger protein 212 [K09228]
* ZNF777 (105511294): zinc finger protein 777 isoform X1 [K09228]
* ZNF783 (105511457): protein ZNF783 [K09228]
* ZNF746 (105511460): zinc finger protein 746 [K09228]
* ZNF850 (105518022): zinc finger protein 850 [K09228]
* ZNF567 (105518023): zinc finger protein 567 [K09228]
* ZNF619 (105518082): zinc finger protein 619 isoform X1 [K09228]
* ZNF621 (105518083): zinc finger protein 621 isoform X1 [K09228]
* ZNF620 (105518084): zinc finger protein 620 isoform X1 [K09228]
* ZNF662 (105518112): LOW QUALITY PROTEIN: zinc finger protein 662 [K09228]
* ZNF189 (105518148): zinc finger protein 189 isoform X1 [K09228]
* ZNF454 (105524765): zinc finger protein 454 isoform X1 [K09228]
* ZNF879 (105524766): zinc finger protein 879 [K09228]
* ZNF354C (105524768): zinc finger protein 354C [K09228]
* ZNF354B (105524772): zinc finger protein 354B isoform X1 [K09228]
* ZNF551 (105524966): zinc finger protein 551 [K09228]
* ZNF671 (105524967): zinc finger protein 671 [K09228]
* ZNF154 (105524968): zinc finger protein 154 [K09228]
* ZNF776 (105524969): zinc finger protein 776 isoform X1 [K09228]
* ZNF586 (105524970): zinc finger protein 586 isoform X1 [K09228]
* ZNF814 (105524971): LOW QUALITY PROTEIN: putative uncharacterized zinc finger protein 814 [K09228]
* 105524972: zinc finger protein 587 isoform X1 [K09228]
* ZNF418 (105524973): zinc finger protein 418 [K09228]
* ZNF256 (105524974): zinc finger protein 256 [K09228]
* ZNF606 (105524976): zinc finger protein 606 [K09228]
* ZNF135 (105524978): zinc finger protein 135 isoform X1 [K09228]
* ZFP90 (105504533): zinc finger protein 90 homolog isoform X1 [K09228]
* ZNF530 (105504803): zinc finger protein 530 [K09228]
* ZIK1 (105504804): zinc finger protein interacting with ribonucleoprotein K isoform X1 [K09228]
* ZNF416 (105504806): zinc finger protein 416 isoform X1 [K09228]
* ZNF549 (105504807): zinc finger protein 549 isoform X1 [K09228]
* ZNF550 (105504808): zinc finger protein 550 [K09228]
* ZNF749 (105504809): LOW QUALITY PROTEIN: zinc finger protein 749 [K09228]
* ZNF772 (105504810): LOW QUALITY PROTEIN: zinc finger protein 772 [K09228]
* ZNF773 (105504811): zinc finger protein 773 isoform X1 [K09228]
* ZNF548 (105504813): zinc finger protein 548 isoform X1 [K09228]
* ZNF17 (105504814): zinc finger protein 17 isoform X1 [K09228]
* ZNF547 (105504816): zinc finger protein 547 [K09228]
* ZNF304 (105504817): zinc finger protein 304 isoform X1 [K09228]
* ZNF543 (105504819): zinc finger protein 543 [K09228]
* ZNF460 (105504820): zinc finger protein 460 isoform X1 [K09228]
* ZNF264 (105504821): zinc finger protein 264 isoform X1 [K09228]
* ZNF71 (105504830): endothelial zinc finger protein induced by tumor necrosis factor alpha isoform X1 [K09228]
* ZNF470 (105504831): zinc finger protein 470 [K09228]
* ZFP28 (105504832): zinc finger protein 28 homolog [K09228]
* ZNF471 (105504834): zinc finger protein 471 [K09228]
* ZNF667 (105504835): zinc finger protein 667 [K09228]
* ZNF583 (105504837): zinc finger protein 583 isoform X1 [K09228]
* 105504839: LOW QUALITY PROTEIN: zinc finger protein OZF-like [K09228]
* ZNF582 (105504840): zinc finger protein 582 isoform X1 [K09228]
* 105511489: zinc finger protein 133-like [K09228]
* ZFP37 (105511711): zinc finger protein 37 homolog [K09228]
* ZNF25 (105525237): zinc finger protein 25 [K09228]
* 105525239: LOW QUALITY PROTEIN: zinc finger protein 33A-like [K09228]
* 105525241: zinc finger protein 33B isoform X1 [K09228]
* ZNF605 (105525240): zinc finger protein 605 isoform X1 [K09228]
* ZNF248 (105525242): zinc finger protein 248 isoform X1 [K09228]
* 105525247: zinc finger protein 25-like [K09228]
* ZNF26 (105525246): zinc finger protein 26 isoform X1 [K09228]
* 105525258: LOW QUALITY PROTEIN: zinc finger protein 669-like [K09228]
* ZNF84 (105525267): zinc finger protein 84 [K09228]
* ZNF140 (105525277): zinc finger protein 140 isoform X1 [K09228]
* ZNF891 (105525305): zinc finger protein 891 [K09228]
* ZNF10 (105525315): zinc finger protein 10 isoform X1 [K09228]
* ZNF268 (105525332): zinc finger protein 268 isoform X1 [K09228]
* ZNF211 (105504911): zinc finger protein 211 [K09228]
* 105504914: zinc finger protein 419-like [K09228]
* ZIM3 (105504917): zinc finger imprinted 3 [K09228]
* 105505193: zinc finger protein 430 isoform X1 [K09228]
* 105505195: LOW QUALITY PROTEIN: putative zinc finger protein 66 [K09228]
* ZNF85 (105505197): zinc finger protein 85 isoform X1 [K09228]
* 105505198: zinc finger protein 737 [K09228]
* 105505200: LOW QUALITY PROTEIN: zinc finger protein 626-like [K09228]
* 105505201: zinc finger protein 93-like [K09228]
* ZNF682 (105505203): zinc finger protein 682 isoform X1 [K09228]
* 105505225: zinc finger protein 486-like [K09228]
* 105505226: zinc finger protein 682-like [K09228]
* ZNF337 (105519001): zinc finger protein 337 [K09228]
* ZNF527 (105519106): zinc finger protein 527 isoform X1 [K09228]
* ZNF875 (105519108): LOW QUALITY PROTEIN: Krueppel-related zinc finger protein 1 [K09228]
* ZNF383 (105519109): zinc finger protein 383 [K09228]
* ZNF569 (105519110): zinc finger protein 569 isoform X1 [K09228]
* ZNF793 (105519111): zinc finger protein 793 [K09228]
* ZFP30 (105519112): zinc finger protein 30 homolog [K09228]
* ZNF540 (105519114): zinc finger protein 540 isoform X1 [K09228]
* ZNF571 (105519115): zinc finger protein 571 [K09228]
* ZNF573 (105519117): zinc finger protein 573 isoform X1 [K09228]
* ZNF607 (105519119): zinc finger protein 607 isoform X1 [K09228]
* ZNF780B (105519172): zinc finger protein 780B [K09228]
* ZNF780A (105519173): zinc finger protein 780A isoform X1 [K09228]
* ZNF860 (105525777): LOW QUALITY PROTEIN: zinc finger protein 860 [K09228]
* ZNF19 (105526042): zinc finger protein 19 isoform X1 [K09228]
* ZNF23 (105526063): zinc finger protein 23 isoform X1 [K09228]
* 105505395: LOW QUALITY PROTEIN: zinc finger protein 721-like [K09228]
* ZNF286A (105505397): zinc finger protein 286A isoform X1 [K09228]
* ZNF768 (105505677): zinc finger protein 768 [K09228]
* ZNF785 (105505679): LOW QUALITY PROTEIN: zinc finger protein 785 [K09228]
* ZNF689 (105505680): zinc finger protein 689 [K09228]
* 105505726: zinc finger protein 764 [K09228]
* 105512663: LOW QUALITY PROTEIN: zinc finger protein 669-like [K09228]
* ZNF343 (105512766): zinc finger protein 343 isoform X1 [K09228]
* ZNF546 (105519233): LOW QUALITY PROTEIN: zinc finger protein 546 [K09228]
* ZNF354A (105519550): zinc finger protein 354A [K09228]
* 105526270: zinc finger protein 492-like [K09228]
* 105526271: LOW QUALITY PROTEIN: zinc finger protein 729-like [K09228]
* 105526554: LOW QUALITY PROTEIN: zinc finger protein 257-like [K09228]
* 105526556: zinc finger protein 708-like [K09228]
* 105506119: zinc finger protein 480 [K09228]
* ZNF557 (105512897): zinc finger protein 557 isoform X1 [K09228]
* ZNF3 (105513074): zinc finger protein 3 isoform X1 [K09228]
* ZNF333 (105519757): zinc finger protein 333 isoform X1 [K09228]
* 105519797: LOW QUALITY PROTEIN: zinc finger protein 669-like [K09228]
* ZNF675 (105519960): zinc finger protein 675 isoform X1 [K09228]
* 105519961: putative zinc finger protein 724 isoform X1 [K09228]
* ZNF681 (105519964): zinc finger protein 681 isoform X1 [K09228]
* ZNF730 (105519968): LOW QUALITY PROTEIN: putative zinc finger protein 730 [K09228]
* 105519969: LOW QUALITY PROTEIN: zinc finger protein 254-like [K09228]
* ZNF91 (105519972): LOW QUALITY PROTEIN: zinc finger protein 91 [K09228]
* 105519999: zinc finger protein 431 [K09228]
* 105520007: zinc finger protein 431-like [K09228]
* ZNF180 (105526914): zinc finger protein 180 isoform X1 [K09228]
* ZNF285 (105526915): zinc finger protein 285 isoform X1 [K09228]
* ZNF229 (105526917): LOW QUALITY PROTEIN: zinc finger protein 229 [K09228]
* ZNF112 (105526918): zinc finger protein 112 isoform X1 [K09228]
* ZNF227 (105526919): zinc finger protein 227 isoform X1 [K09228]
* ZNF233 (105526920): LOW QUALITY PROTEIN: zinc finger protein 233 [K09228]
* ZNF235 (105526921): zinc finger protein 235 isoform X1 [K09228]
* ZNF226 (105526922): zinc finger protein 226 isoform X1 [K09228]
* ZNF224 (105526924): zinc finger protein 224 isoform X1 [K09228]
* ZNF234 (105526926): zinc finger protein 234 [K09228]
* ZNF223 (105526927): zinc finger protein 223 isoform X1 [K09228]
* ZNF284 (105526928): zinc finger protein 284 [K09228]
* ZNF230 (105526929): zinc finger protein 230 isoform X1 [K09228]
* ZNF155 (105526930): zinc finger protein 155 isoform X1 [K09228]
* ZNF45 (105526932): zinc finger protein 45 [K09228]
* ZNF283 (105526934): zinc finger protein 283 isoform X1 [K09228]
* ZNF222 (105526991): zinc finger protein 222 [K09228]
* ZNF221 (105526992): zinc finger protein 221 [K09228]
* 105520075: LOW QUALITY PROTEIN: zinc finger protein 669-like [K09228]
* ZNF485 (105520181): zinc finger protein 485 [K09228]
* 105527067: LOW QUALITY PROTEIN: zinc finger protein 253-like [K09228]
* ZNF93 (105527069): zinc finger protein 93 [K09228]
* ZNF92 (105500280): LOW QUALITY PROTEIN: zinc finger protein 92 [K09228]
* 105500283: LOW QUALITY PROTEIN: zinc finger protein 85-like [K09228]
* ZNF107 (105500284): zinc finger protein 107 [K09228]
* ZNF273 (105500288): zinc finger protein 273 [K09228]
* ZFP57 (105513830): zinc finger protein 57 homolog [K09228]
* ZNF311 (105513846): zinc finger protein 311 isoform X1 [K09228]
* ZNF184 (105513895): zinc finger protein 184 [K09228]
* ZNF214 (105520554): zinc finger protein 214 isoform X1 [K09228]
* ZNF791 (105520807): zinc finger protein 791 isoform X1 [K09228]
* ZNF490 (105520808): zinc finger protein 490 [K09228]
* ZNF564 (105520809): zinc finger protein 564 isoform X1 [K09228]
* ZNF799 (105520810): LOW QUALITY PROTEIN: zinc finger protein 799 [K09228]
* ZNF442 (105520811): zinc finger protein 442 isoform X1 [K09228]
* 105520812: zinc finger protein 563 isoform X1 [K09228]
* ZNF44 (105520813): zinc finger protein 44 isoform X1 [K09228]
* 105520816: zinc finger protein ZnFP12 [K09228]
* ZNF136 (105520818): zinc finger protein 136 isoform X1 [K09228]
* ZNF20 (105520819): zinc finger protein 20 isoform X1 [K09228]
* 105520821: zinc finger protein 700-like [K09228]
* ZNF433 (105520822): LOW QUALITY PROTEIN: zinc finger protein 433 [K09228]
* 105520823: zinc finger protein 69 [K09228]
* ZNF441 (105520824): zinc finger protein 441 [K09228]
* ZNF823 (105520825): zinc finger protein 823 isoform X1 [K09228]
* ZNF627 (105520826): zinc finger protein 627 isoform X1 [K09228]
* 105527485: LOW QUALITY PROTEIN: zinc finger protein 254-like [K09228]
* 105527487: LOW QUALITY PROTEIN: zinc finger protein 254-like [K09228]
* 105527576: LOW QUALITY PROTEIN: zinc finger protein 85-like [K09228]
* 105527577: zinc finger protein 676-like [K09228]
* ZNF554 (105527656): zinc finger protein 554 [K09228]
* ZNF57 (105527657): zinc finger protein 57 [K09228]
* ZNF555 (105527700): zinc finger protein 555 [K09228]
* ZNF556 (105527702): zinc finger protein 556 [K09228]
* ZNF77 (105527703): zinc finger protein 77 [K09228]
* ZNF101 (105500386): zinc finger protein 101 [K09228]
* ZNF14 (105500387): zinc finger protein 14 [K09228]
* ZNF506 (105500388): zinc finger protein 506 [K09228]
* 105500417: zinc finger protein 101-like [K09228]
* 105500454: zinc finger protein 92-like [K09228]
* 105500632: zinc finger protein 138-like [K09228]
* ZNF436 (105514289): zinc finger protein 436 [K09228]
* 105514365: zinc finger protein 570 [K09228]
* ZNF846 (105520893): LOW QUALITY PROTEIN: zinc finger protein 846 [K09228]
* ZNF561 (105520894): zinc finger protein 561 isoform X1 [K09228]
* ZNF562 (105520895): zinc finger protein 562 [K09228]
* ZNF121 (105520896): zinc finger protein 121 isoform X1 [K09228]
* ZNF266 (105520897): zinc finger protein 266 isoform X1 [K09228]
* ZNF560 (105520902): zinc finger protein 560 [K09228]
* ZNF426 (105520904): LOW QUALITY PROTEIN: zinc finger protein 426 [K09228]
* ZNF177 (105520905): zinc finger protein 177 [K09228]
* ZNF559 (105520906): zinc finger protein 559 isoform X1 [K09228]
* ZNF699 (105520907): zinc finger protein 699 [K09228]
* ZNF317 (105520911): zinc finger protein 317 isoform X1 [K09228]
* ZNF558 (105520915): zinc finger protein 558 isoform X1 [K09228]
* 105520929: zinc finger protein 625 [K09228]
* 105520931: zinc finger protein 788-like [K09228]
* ZNF878 (105520932): LOW QUALITY PROTEIN: zinc finger protein 878 [K09228]
* 105520933: LOW QUALITY PROTEIN: zinc finger protein 69-like [K09228]
* 105520934: zinc finger protein 709-like [K09228]
* ZNF679 (105521073): zinc finger protein 679 [K09228]
* 105521077: zinc finger protein 736 [K09228]
* ZNF680 (105521079): zinc finger protein 680 isoform X1 [K09228]
* 105521085: LOW QUALITY PROTEIN: putative zinc finger protein 735 [K09228]
* ZFP69 (105521148): zinc finger protein ZFP69 isoform X1 [K09228]
* ZFP69B (105521149): zinc finger protein ZFP69B isoform X1 [K09228]
* ZNF684 (105521157): zinc finger protein 684 [K09228]
* 105500861: LOW QUALITY PROTEIN: zinc finger protein 658-like [K09228]
* 105500862: LOW QUALITY PROTEIN: zinc finger protein 705A-like [K09228]
* ZNF641 (105507658): zinc finger protein 641 isoform X1 [K09228]
* ZFP1 (105514572): zinc finger protein 1 homolog isoform X1 [K09228]
* ZNF331 (105514646): zinc finger protein 331 [K09228]
* 105514648: LOW QUALITY PROTEIN: zinc finger protein 813-like [K09228]
* 105514650: zinc finger protein 813 [K09228]
* 105514651: zinc finger protein 845 [K09228]
* 105514652: zinc finger protein 83-like [K09228]
* ZNF83 (105514653): zinc finger protein 83 [K09228]
* ZNF611 (105514654): zinc finger protein 611 isoform X1 [K09228]
* 105514655: zinc finger protein 600 [K09228]
* ZNF28 (105514657): zinc finger protein 28 [K09228]
* 105514658: zinc finger protein 28 isoform X1 [K09228]
* 105514660: zinc finger protein 320 [K09228]
* ZNF888 (105514661): zinc finger protein 888 isoform X1 [K09228]
* ZNF816 (105514663): zinc finger protein 816 [K09228]
* 105514664: zinc finger protein 701-like [K09228]
* ZNF160 (105514668): zinc finger protein 160 isoform X1 [K09228]
* ZNF415 (105514669): zinc finger protein 415 [K09228]
* ZNF347 (105514670): zinc finger protein 347 isoform X1 [K09228]
* ZNF665 (105514672): zinc finger protein 665 [K09228]
* 105514676: LOW QUALITY PROTEIN: zinc finger protein 468-like [K09228]
* ZNF534 (105514677): LOW QUALITY PROTEIN: zinc finger protein 534 [K09228]
* ZNF528 (105514679): zinc finger protein 528 isoform X1 [K09228]
* ZNF610 (105514680): zinc finger protein 610 isoform X1 [K09228]
* ZNF880 (105514681): zinc finger protein 880 [K09228]
* ZNF766 (105514682): zinc finger protein 766 isoform X1 [K09228]
* ZNF614 (105514684): LOW QUALITY PROTEIN: zinc finger protein 614 [K09228]
* ZNF616 (105514685): zinc finger protein 616 [K09228]
* 105514686: LOW QUALITY PROTEIN: zinc finger protein 836-like [K09228]
* ZNF577 (105514687): zinc finger protein 577 [K09228]
* ZNF613 (105514688): zinc finger protein 613 isoform X1 [K09228]
* ZNF350 (105514690): zinc finger protein 350 isoform X1 [K09228]
* ZNF175 (105514697): zinc finger protein 175 [K09228]
* ZNF473 (105514746): zinc finger protein 473 isoform X1 [K09228]
* ZNF670 (105521515): zinc finger protein 670 isoform X1 [K09228]
* ZNF695 (105521517): zinc finger protein 695 [K09228]
* ZNF669 (105521518): zinc finger protein 669 [K09228]
* ZNF124 (105521519): zinc finger protein 124 isoform X1 [K09228]
* 105521522: zinc finger protein 695-like [K09228]
* ZNF275 (105521645): zinc finger protein 275 [K09228]
* ZFP92 (105521658): zinc finger protein 92 homolog [K09228]
* ZNF678 (105525011): LOW QUALITY PROTEIN: zinc finger protein 678 [K09228]
* BST2 (105500318): bone marrow stromal antigen 2 [K06731]
* IFNG (105502648): interferon gamma [K04687]
* IFNGR1 (105526167): interferon gamma receptor 1 [K05132]
* IFNGR2 (105524763): interferon gamma receptor 2 [K05133]
* JAK2 (105508462): tyrosine-protein kinase JAK2 isoform X1 [K04447; EC 2.7.10.2]
* DAXX (105514226): death domain-associated protein 6 [K02308]
* SP100 (105518873): nuclear autoantigen Sp-100 [K15413]
* PML (105505178): protein PML isoform X1 [K10054; EC 2.3.2.-]
* TAP1 (105513792): antigen peptide transporter 1 isoform X1 [K05653; EC 7.4.2.14]
* TAP2 (105513794): antigen peptide transporter 2 isoform X1 [K05654; EC 7.4.2.14]
* TAPBP (105514232): tapasin isoform X1 [K08058]
* PDIA3 (105511093): protein disulfide-isomerase A3 [K08056; EC 5.3.4.1]
* CALR (105520787): calreticulin [K08057]
* 105500736: LOW QUALITY PROTEIN: calreticulin-like [K08057]
* 105513804: HLA class I histocompatibility antigen, B-14 alpha chain-like [K06751]
* 105513823: mamu class I histocompatibility antigen, alpha chain F-like isoform X1 [K06751]
* 105513934: class I histocompatibility antigen, Gogo-B*0101 alpha chain-like isoform X1 [K06751]
* 105513935: HLA class I histocompatibility antigen, B-14 alpha chain-like [K06751]
* 105513936: LOW QUALITY PROTEIN: HLA class I histocompatibility antigen, B-15 alpha chain-like [K06751]
* 105513982: LOW QUALITY PROTEIN: patr class I histocompatibility antigen, alpha chain E-like [K06751]
* 105513984: LOW QUALITY PROTEIN: patr class I histocompatibility antigen, alpha chain E [K06751]
* 105513986: HLA class I histocompatibility antigen, B-67 alpha chain-like [K06751]
* 105513995: LOW QUALITY PROTEIN: histocompatibility antigen-related [K06751]
* B2M (105511106): beta-2-microglobulin isoform X1 [K08055]
* 105501359: HLA class II histocompatibility antigen, DQ beta 1 chain isoform X1 [K06752]
* 105501360: HLA class II histocompatibility antigen, DQ alpha 2 chain isoform X1 [K06752]
* 105501361: HLA class II histocompatibility antigen, DRB1-4 beta chain-like [K06752]
* 105502761: HLA class II histocompatibility antigen, DRB1-4 beta chain isoform X1 [K06752]
* 105513785: mamu class II histocompatibility antigen, DR alpha chain isoform X1 [K06752]
* 105513786: HLA class II histocompatibility antigen, DRB1-10 beta chain isoform X1 [K06752]
* 105513788: HLA class II histocompatibility antigen, DRB1-9 beta chain isoform X1 [K06752]
* 105513789: HLA class II histocompatibility antigen, DQ alpha 2 chain isoform X1 [K06752]
* 105513790: HLA class II histocompatibility antigen, DQ beta 1 chain-like isoform X1 [K06752]
* 105513791: HLA class II histocompatibility antigen, DO beta chain [K06752]
* 105513797: HLA class II histocompatibility antigen, DM alpha chain isoform X1 [K06752]
* 105513798: HLA class II histocompatibility antigen, DM beta chain isoform X1 [K06752]
* 105513800: HLA class II histocompatibility antigen, DO alpha chain isoform X1 [K06752]
* 105513801: HLA class II histocompatibility antigen, DP beta 1 chain isoform X1 [K06752]
* 105513802: HLA class II histocompatibility antigen, DP alpha 1 chain [K06752]
* 105514240: HLA class II histocompatibility antigen, DP beta 1 chain-like [K06752]
* 105514272: HLA class II histocompatibility antigen, DP beta 1 chain-like [K06752]
* 105514273: HLA class II histocompatibility antigen, DP beta 1 chain-like [K06752]
* CD74 (105504233): HLA class II histocompatibility antigen gamma chain isoform X1 [K06505]
* PIK3CB (105523405): phosphatidylinositol 4,5-bisphosphate 3-kinase catalytic subunit beta isoform [K00922; EC 2.7.1.153]
* PIK3CA (105523708): phosphatidylinositol 4,5-bisphosphate 3-kinase catalytic subunit alpha isoform [K00922; EC 2.7.1.153]
* PIK3CD (105507333): phosphatidylinositol 4,5-bisphosphate 3-kinase catalytic subunit delta isoform [K00922; EC 2.7.1.153]
* PIK3R1 (105524169): phosphatidylinositol 3-kinase regulatory subunit alpha isoform X1 [K02649]
* PIK3R2 (105500411): phosphatidylinositol 3-kinase regulatory subunit beta [K02649]
* PIK3R3 (105515019): phosphatidylinositol 3-kinase regulatory subunit gamma isoform X1 [K02649]
* AKT1 (105518411): RAC-alpha serine/threonine-protein kinase isoform X1 [K04456; EC 2.7.11.1]
* AKT2 (105519178): RAC-beta serine/threonine-protein kinase [K04456; EC 2.7.11.1]
* AKT3 (105521497): RAC-gamma serine/threonine-protein kinase isoform X1 [K04456; EC 2.7.11.1]
* TSC1 (105503993): hamartin isoform X1 [K07206]
* TSC2 (105526466): tuberin [K07207]
* RHEB (105511346): GTP-binding protein Rheb [K07208]
* MTOR (105507357): serine/threonine-protein kinase mTOR [K07203; EC 2.7.11.1]
* EIF4EBP1 (105525209): eukaryotic translation initiation factor 4E-binding protein 1 [K07205]
* SRPK1 (105514178): SRSF protein kinase 1 [K15409; EC 2.7.11.1]
* SRSF1 (105520112): serine/arginine-rich splicing factor 1 isoform X1 [K12890]
* SRSF2 (105519014): serine/arginine-rich splicing factor 2 isoform X1 [K12891]
* 105500904: serine/arginine-rich splicing factor 8-like [K12891]
* 105500905: serine/arginine-rich splicing factor 8 [K12891]
* SRSF3 (105514165): serine/arginine-rich splicing factor 3 isoform X1 [K12892]
* SRSF6 (105502597): serine/arginine-rich splicing factor 6 [K12893]
* SRSF5 (105517220): serine/arginine-rich splicing factor 5 isoform X1 [K12893]
* 105527575: serine/arginine-rich splicing factor 6 [K12893]
* SRSF4 (105521317): serine/arginine-rich splicing factor 4 isoform X1 [K12893]
* SRSF7 (105507454): serine/arginine-rich splicing factor 7 isoform X1 [K12896]
* SRSF9 (105516401): serine/arginine-rich splicing factor 9 [K21123]
* NXF1 (105512253): nuclear RNA export factor 1 isoform X1 [K14284]
* NXF3 (105520588): nuclear RNA export factor 3 isoform X1 [K14284]
* NXF5 (105520701): LOW QUALITY PROTEIN: nuclear RNA export factor 5 [K14284]
* 105500773: LOW QUALITY PROTEIN: nuclear RNA export factor 2-like [K14284]
* ALYREF (105505522): THO complex subunit 4 [K12881]
* FASLG (105526354): tumor necrosis factor ligand superfamily member 6 isoform X1 [K04389]
* FAS (105515921): tumor necrosis factor receptor superfamily member 6 isoform X1 [K04390]
* TNFRSF1A (105518659): tumor necrosis factor receptor superfamily member 1A [K03158]
* TRADD (105504584): tumor necrosis factor receptor type 1-associated DEATH domain protein [K03171]
* FADD (105512314): FAS-associated death domain protein [K02373]
* CASP8 (105517408): caspase-8 isoform X1 [K04398; EC 3.4.22.61]
* BID (105514348): BH3-interacting domain death agonist [K04726]
* BAX (105514789): apoptosis regulator BAX isoform X1 [K02159]
* BAK1 (105514219): bcl-2 homologous antagonist/killer isoform X1 [K14021]
* BAD (105512212): bcl2-associated agonist of cell death [K02158]
* BCL2 (105520028): apoptosis regulator Bcl-2 [K02161]
* BCL2L1 (105524720): bcl-2-like protein 1 [K04570]
* 105521896: cytochrome c-like [K08738]
* 105509147: cytochrome c-like [K08738]
* 105509351: cytochrome c [K08738]
* 105516629: cytochrome c-like [K08738]
* APAF1 (105506411): apoptotic protease-activating factor 1 isoform X1 [K02084]
* CASP9 (105510236): caspase-9 isoform X1 [K04399; EC 3.4.22.62]
* CASP3 (105524344): caspase-3 [K02187; EC 3.4.22.56]

Compounds on the reference map, across all species:
Phosphatidylinositol-3,4,5-trisphosphate; Cyclic GMP-AMP; 2-5A

Name of this pathway: Herpes simplex virus 1 infection - Colobus angolensis palliatus (Angola colobus)
KEGG pathway cang05168
Class: Human Diseases > Infectious disease: viral

Herpes simplex virus 1(HSV-1) is a common human pathogen, which initially infects orofacial mucosal surfaces. The virus replicates in epithelial cells at these sites, causing clinically overt disease characterized by vesicular lesions. HSV-1 then penetrates to the nervous system and establishes latency in sensory neurons. Throughout the lifetime of the host, HSV-1 may reactivate from its latent state and reinitiate a lytic infection cycle. HSV-1 has developed various mechanisms to escape its host innate immune responses and increased its capacity to replicate and to persist. ICP34.5, ICP0, ICP27, Us11 and Vhs (UL41) are the proteins involved in viral interference.

Related pathways:
* Spliceosome; Proteasome; p53 signaling pathway; PI3K-Akt signaling pathway; Apoptosis; Complement and coagulation cascades; Antigen processing and presentation; Toll-like receptor signaling pathway; RIG-I-like receptor signaling pathway; JAK-STAT signaling pathway
